Pathway: Polyketide sugar unit biosynthesis - Thermobifida alba
KEGG pathway talx00523
Organism: Thermobifida alba (Prokaryotes > Bacteria > Actinomycetota > Thermobifida)
Projected from a reference pathway through KEGG orthologs, so not all of it need apply to this organism.
Only part of this genome's gene assignments is listed here.
Class: Metabolism > Metabolism of terpenoids and polyketides

## dTDP-L-Rha biosynthesis, Glc-1P => dTDP-L-Rha (module M00793, partly present)
1. D-Glucose 1-phosphate => dTDP-glucose. dTTP + D-Glucose 1-phosphate <=> Diphosphate + dTDP-glucose (R02328, EC 2.7.7.24). Catalysed by glucose-1-phosphate thymidylyltransferase: rfbA (FOF52_07480), FOF52_14785.
2. dTDP-glucose => dTDP-4-oxo-6-deoxy-D-glucose. dTDP-glucose <=> dTDP-4-oxo-6-deoxy-D-glucose + H2O (R06513, EC 4.2.1.46). Catalysed by dTDP-glucose 4,6-dehydratase: FOF52_01145, rfbB (FOF52_07595), rfbB (FOF52_14780).
3. dTDP-4-oxo-6-deoxy-D-glucose => dTDP-4-dehydro-beta-L-rhamnose. Reaction R06514.
4. dTDP-4-dehydro-beta-L-rhamnose => dTDP-L-rhamnose. Reaction R02777.

## Further reactions
* dTDP-4-oxo-6-deoxy-D-glucose => dTDP-3,4-dioxo-2,6-dideoxy-D-glucose. dTDP-4-oxo-6-deoxy-D-glucose <=> dTDP-3,4-dioxo-2,6-dideoxy-D-glucose + H2O (R05518, EC 4.2.1.159). Catalysed by dTDP-4-dehydro-6-deoxy-alpha-D-glucopyranose 2,3-dehydratase: FOF52_07490.
* dTDP-4-oxo-5-C-methyl-L-rhamnose => dTDP-5-dimethyl-L-lyxose. dTDP-4-oxo-5-C-methyl-L-rhamnose + NADH + H+ <=> dTDP-5-dimethyl-L-lyxose + NAD+ (R10459, EC 1.1.1.-). Catalysed by dTDP-4-keto-6-deoxyhexose reductase: rfbD (FOF52_07600).
* dTDP-4-amino-2,4-dideoxy-beta-L-xylose => dTDP-4-methylamino-2,4-dideoxy-beta-L-xylose. S-Adenosyl-L-methionine + dTDP-4-amino-2,4-dideoxy-beta-L-xylose <=> S-Adenosyl-L-homocysteine + dTDP-4-methylamino-2,4-dideoxy-beta-L-xylose (R11476, EC 2.1.1.-). Catalysed by dTDP-4-amino-2,4-dideoxy-beta-L-xylose N-methyltransferase: FOF52_07475.
